Alternate Carbon Metabolism in Streptomyces pristinaespiralis HCCB 10218
Subsystem of EMBL GEMs Streptomyces pristinaespiralis HCCB 10218, a genome-scale metabolic model of Streptomyces pristinaespiralis HCCB 10218. It holds 95 reactions and 122 genes.
The model file names no subsystems; reactions are grouped by the subsystem or pathway that their identifiers have in BiGG, VMH, KEGG or MetaCyc, so a group may be only a fragment of its pathway.

- (S)-Propane-1,2-diol [extracellular space] <-> (S)-Propane-1,2-diol [cytosol]. S-Propane-1,2-diol facilitated transport, encoded by H3L99_RS00340.
- H2O + 2-Hydroxyhepta-2-4-dienedioate -> 2,4-Dihydroxyhept-2-enedioate in the cytosol. 2hh24dd hydratase, encoded by H3L99_RS07960.
- 2,4-Dihydroxyhept-2-enedioate -> Pyruvate + Succinic semialdehyde in the cytosol. 2,4-dihydroxyhept-2-ene-1,7-dioic acid aldolase (EC 4.1.2.52), no gene assigned.
- 5-Dehydro-D-gluconate + H+ + NADPH <-> D-Gluconate + NADP+ in the cytosol. 5-dehydro-D-gluconate reductase (EC 1.1.1.69), encoded by H3L99_RS03985 or H3L99_RS34960.
- ATP + D-Gluconate -> 6-Phospho-D-gluconate + ADP + H+ in the cytosol. Gluconokinase (EC 2.7.1.12), encoded by H3L99_RS07440.
- Arbutin 6-phosphate + H2O -> D-Glucose 6-phosphate + Hydroquinone in the cytosol. Arbutin 6-phosphate glucohydrolase (EC 3.2.1.86), encoded by H3L99_RS28530 or H3L99_RS12545.
- D-Glucose 1-phosphate <-> D-Glucose 6-phosphate in the cytosol. Phosphoglucomutase (EC 5.4.2.5), encoded by H3L99_RS04880 or WP_037777401.1.
- D-Glucose 6-phosphate + UDPglucose -> H+ + Alpha,alpha'-Trehalose 6-phosphate + UDP in the cytosol. Alpha,alpha-trehalose-phosphate synthase (UDP-forming) (EC 2.4.1.15), encoded by H3L99_RS16365.
- H2O + Alpha,alpha'-Trehalose 6-phosphate -> D-Glucose 6-phosphate + D-Glucose in the cytosol. Trehalose-6-phosphate hydrolase (EC 3.2.1.93), encoded by WP_005311703.1.
- D-Glucose <-> D-Fructose in the cytosol. Xylose isomerase (EC 5.3.1.5), encoded by xylA.
- ATP + D-Fructose -> ADP + D-Fructose 6-phosphate + H+ in the cytosol. Hexokinase (D-fructose:ATP) (EC 2.7.1.4), encoded by H3L99_RS04225 or H3L99_RS34370 or H3L99_RS04555.
- D-Mannose 6-phosphate <-> D-Fructose 6-phosphate in the cytosol. Mannose-6-phosphate isomerase (EC 5.3.1.8), encoded by H3L99_RS26980 or manA.
- H2O + Alpha,alpha'-Trehalose 6-phosphate -> Phosphate + Trehalose in the cytosol. Trehalose-phosphatase (EC 3.1.3.12), encoded by otsB or (H3L99_RS02440 and otsB).
- Trehalose <-> Maltose in the cytosol. Maltose trehalose isomerase (EC 5.4.99.16), encoded by treS or H3L99_RS24780.
- Maltose + Maltotriose -> D-Glucose + Maltotetraose in the cytosol. Amylomaltase (maltotriose) (EC 2.4.1.25), encoded by WP_053557304.1.
- Maltose + Maltotetraose -> D-Glucose + Maltopentaose in the cytosol. Amylomaltase (maltotetraose) (EC 2.4.1.25), encoded by WP_053557304.1.
- Maltose + Maltopentaose -> D-Glucose + Maltohexaose in the cytosol. Amylomaltase (maltopentaose) (EC 2.4.1.25), encoded by WP_053557304.1.
- Maltose + Maltohexaose -> D-Glucose + Maltoheptaose in the cytosol. Amylomaltase (maltohexaose) (EC 2.4.1.25), encoded by WP_053557304.1.
- H2O + Maltoheptaose -> D-Glucose + Maltohexaose in the cytosol. Maltodextrin glucosidase (maltoheptaose) (EC 3.2.1.20), encoded by H3L99_RS03000.
- H2O + Maltohexaose -> D-Glucose + Maltopentaose in the cytosol. Maltodextrin glucosidase (maltohexaose) (EC 3.2.1.20), encoded by H3L99_RS03000.
- H2O + Maltopentaose -> D-Glucose + Maltotetraose in the cytosol. Maltodextrin glucosidase (maltopentaose) (EC 3.2.1.74), encoded by H3L99_RS03000.
- H2O + Maltotetraose -> D-Glucose + Maltotriose in the cytosol. Maltodextrin glucosidase (maltotetraose), encoded by H3L99_RS03000.
- H2O + Maltotriose -> D-Glucose + Maltose in the cytosol. Maltodextrin glucosidase (maltotriose) (EC 3.2.1.20), encoded by H3L99_RS03000.
- N-acetylmuramate 6-phosphate + H2O -> N-Acetyl-D-glucosamine 6-phosphate + D-Lactate in the cytosol. N-acetylmuramate 6-phosphate hydrolase (EC 4.2.1.126), encoded by murQ.
- N-Acetyl-D-glucosamine 6-phosphate + H2O -> Acetate + D-Glucosamine 6-phosphate in the cytosol. N-acetylglucosamine-6-phosphate deacetylase (EC 3.5.1.25), encoded by nagA.
- D-Glucosamine 6-phosphate + H2O -> D-Fructose 6-phosphate + Ammonium in the cytosol. Glucosamine-6-phosphate deaminase (EC 3.5.99.6), encoded by nagB.
- N-Acetyl-D-mannosamine 6-phosphate <-> N-Acetyl-D-glucosamine 6-phosphate in the cytosol. N-acetylmannosamine 6-phosphate epimerase (EC 5.1.3.9), encoded by H3L99_RS05145.
- N-Acetylneuraminate -> N-Acetyl-D-mannosamine + Pyruvate in the cytosol. N-Acetylneuraminate lyase (EC 4.1.3.3), no gene assigned.
- N-Acetyl-D-mannosamine + ATP -> N-Acetyl-D-mannosamine 6-phosphate + ADP + H+ in the cytosol. N-acetyl-D-mannosamine kinase (EC 2.7.1.60), no gene assigned.
- D-Glyceraldehyde + H+ + NADH <-> Glycerol + NAD+ in the cytosol. Alcohol dehydrogenase (glycerol) (EC 1.1.1.72), encoded by H3L99_RS34885 or H3L99_RS07585 or H3L99_RS04025.
- ATP + Glycerol -> ADP + Glycerol 3-phosphate + H+ in the cytosol. Glycerol kinase (EC 2.7.1.30), encoded by glpK or glpK.
- NAD+ + Butanol <-> Butanal + H+ + NADH in the cytosol. Alcohol dehydrogenase (butanol) (EC 1.1.1, 1.1.1.-), encoded by H3L99_RS04025.
- Butanal + H2O + NAD+ -> Butyrate (n-C4:0) + 2 H+ + NADH in the cytosol. Aldehyde dehydrogenase (butanal, NAD), encoded by H3L99_RS22205 or H3L99_RS19775.
- H2O + NAD+ + Phenylacetaldehyde <-> 2 H+ + NADH + Phenylacetic acid in the cytosol. Aldehyde dehydrogenase (phenylacetaldehyde, NAD) (EC 1.2.1.5), encoded by H3L99_RS07050 or H3L99_RS03960.
- ATP + CoA + Phenylacetic acid -> AMP + Phenylacetyl-CoA + Diphosphate in the cytosol. Phenylacetate-CoA ligase (EC 6.2.1.30), encoded by paaK.
- H+ + NADPH + O2 + Phenylacetyl-CoA -> H2O + NADP+ + Ring 1,2-epoxyphenylacetyl-CoA in the cytosol. Ring 1,2-phenylacetyl-CoA epoxidase (NADPH), encoded by paaA and paaB and paaC and paaD and H3L99_RS18335.
- Ring 1,2-epoxyphenylacetyl-CoA <-> 2-oxepin-2(3H)-ylideneacetyl-CoA in the cytosol. Ring 1,2-epoxyphenylacetyl-CoA isomerase (oxepin-CoA forming), encoded by chcB.
- 2-oxepin-2(3H)-ylideneacetyl-CoA + 2 H2O + NADP+ -> 3-oxo-5,6-dehydrosuberyl-CoA + 2 H+ + NADPH in the cytosol. Oxepin-CoA hydrolase/ 3-oxo-5,6-dehydrosuberyl-CoA semialdehyde dehydrogenase (NADP+), encoded by H3L99_RS31300.
- 3-oxo-5,6-dehydrosuberyl-CoA + CoA -> 2,3-dehydroadipyl-CoA + Acetyl-CoA in the cytosol. 3-oxo-5,6-dehydrosuberyl-CoA thiolase (EC 2.3.1.223), encoded by H3L99_RS31310 and chcB.
- 2,3-dehydroadipyl-CoA + H2O <-> (3S)-3-Hydroxyadipyl-CoA in the cytosol. 2,3-dehydroadipyl-CoA hydratase (EC 4.2.1.17), encoded by H3L99_RS34905 or H3L99_RS28025.
- (3S)-3-Hydroxyadipyl-CoA + NAD+ <-> H+ + NADH + 3-Oxoadipyl-CoA in the cytosol. 3-hydroxyadipyl-CoA dehydrogenase (NAD+) (EC 1.1.1.35), no gene assigned.
- Acetoacetate + Acetyl-CoA -> Acetoacetyl-CoA + Acetate in the cytosol. Acetyl-CoA:acetoacetyl-CoA transferase (EC 2.8.3.8), no gene assigned.
- H2O + NADP+ + Propanal -> 2 H+ + NADPH + Propionate (n-C3:0) in the cytosol. Aldehyde dehydrogenase (propanal, NADP), encoded by adh.
- ADP + Propanoyl phosphate <-> ATP + Propionate (n-C3:0) in the cytosol. Propionate kinase (EC 2.7.2.15), encoded by H3L99_RS24670 or WP_005320878.1 or otsB.
- Allantoate + 2 H+ + 2 H2O -> CO2 + 2 Ammonium + (-)-Ureidoglycolate in the cytosol. Allantoate amidohydrolase (EC 3.5.3.9), encoded by WP_005316744.1.
- L-Arginine + H2O -> L-Citrulline + Ammonium in the cytosol. Arginine deiminase (EC 3.5.3.6), encoded by ddaH or H3L99_RS27785.
- H2O + 6pgg c -> D-Glucose 6-phosphate + D-Glucose in the cytosol. 6-phospho-beta-glucosidase, encoded by H3L99_RS28530 or H3L99_RS12545.
- H2O + Cyclic diguanosine monophosphate -> H+ + 5-Phosphoguanylyl(3->5)guanosine in the cytosol. 3,5-cyclic-nucleotide phosphodiesterase, encoded by H3L99_RS33165 or H3L99_RS27205 or H3L99_RS02450 or WP_053556875.1 or H3L99_RS23730.
- Cytidine + H2O -> Cytosine + D-Ribose in the cytosol. Cytidine hydrolase (EC 3.2.2.8), encoded by H3L99_RS05170.
- ATP + D-Ribose -> ADP + H+ + Alpha-D-Ribose 5-phosphate in the cytosol. Ribokinase (EC 2.7.1.15), encoded by H3L99_RS30870 or WP_053557417.1 or WP_078535351.1.
- Dihydroxyacetone + Phosphoenolpyruvate -> Dihydroxyacetone phosphate + Pyruvate in the cytosol. Dihydroxyacetone phosphotransferase (EC 2.7.1.121), encoded by ptsP and dhaL and dhaK and H3L99_RS02700 and H3L99_RS02465.
- L-Fuculose 1-phosphate <-> Dihydroxyacetone phosphate + L-Lactaldehyde in the cytosol. L-fuculose 1-phosphate aldolase (EC 4.1.2.17), encoded by otnC or H3L99_RS08385.
- L-Rhamnulose 1-phosphate <-> Dihydroxyacetone phosphate + L-Lactaldehyde in the cytosol. Rhamnulose-1-phosphate aldolase (EC 4.1.2.19), no gene assigned.
- D-Tagatose 1,6-biphosphate <-> Dihydroxyacetone phosphate + Glyceraldehyde 3-phosphate in the cytosol. Tagatose-bisphosphate aldolase (EC 4.1.2.40), no gene assigned.
- H2O + L-Lactaldehyde + NAD+ -> 2 H+ + L-Lactate + NADH in the cytosol. Lactaldehyde dehydrogenase (EC 1.2.1.22), encoded by H3L99_RS34885 or H3L99_RS22205 or H3L99_RS19775 or adh.
- ATP + Deoxyribose -> 2-Deoxy-D-ribose 5-phosphate + ADP + H+ in the cytosol. Deoxyribokinase (EC 2.7.1.15), encoded by WP_053557417.1.
- 2-Deoxy-D-ribose 5-phosphate -> Acetaldehyde + Glyceraldehyde 3-phosphate in the cytosol. Deoxyribose-phosphate aldolase (EC 4.1.2.4), encoded by deoC.
- Acetaldehyde + H2O + NAD+ -> Acetate + 2 H+ + NADH in the cytosol. Aldehyde dehydrogenase (acetaldehyde, NAD) (EC 1.2.1.5), encoded by H3L99_RS34880 or H3L99_RS30820 or H3L99_RS22205 or H3L99_RS19775 or H3L99_RS10905 or adh or (H3L99_RS04380 and H3L99_RS08575).
- Acetaldehyde + H2O + NADP+ -> Acetate + 2 H+ + NADPH in the cytosol. Aldehyde dehydrogenase (acetaldehyde, NADP) (EC 1.2.1.5), encoded by adh.
- D-tartrate -> H2O + Oxaloacetate in the cytosol. D(-)-tartrate dehydratase (EC 4.2.1.81), encoded by H3L99_RS22895.
- L-Fucose <-> L-fuculose in the cytosol. L-fucose isomerase (EC 5.3.1.3), encoded by H3L99_RS32395.
- ATP + L-fuculose -> ADP + L-Fuculose 1-phosphate + H+ in the cytosol. L-fuculokinase (EC 2.7.1.51), no gene assigned.
- Formyl-CoA + Oxalate <-> Formate + Oxalyl-CoA in the cytosol. Formyl-CoA Transferase (EC 2.8.3.16), encoded by frc.
- ATP + D-Fructose 1-phosphate -> ADP + D-Fructose 1,6-bisphosphate + H+ in the cytosol. Fructose-1-phosphate kinase (EC 2.7.1.56), encoded by H3L99_RS16395 or pfkB.
- H2O + Melibiose -> D-Galactose + D-Glucose in the cytosol. A-galactosidase (melibiose) (EC 3.2.1.22), encoded by H3L99_RS03000 or H3L99_RS32065.
- ATP + D-Galactose <-> ADP + Alpha-D-Galactose 1-phosphate + H+ in the cytosol. Galactokinase (EC 2.7.1.6), encoded by WP_053557198.1.
- D-Glucarate -> 5-Dehydro-4-deoxy-D-glucarate + H2O in the cytosol. Glucarate dehydratase (EC 4.2.1.40), encoded by gudD.
- 5-Dehydro-4-deoxy-D-glucarate -> 2-Hydroxy-3-oxopropanoate + Pyruvate in the cytosol. 5-dehydro-4-deoxyglucarate aldolase (EC 4.1.2.20), no gene assigned.
- Hydroxypyruvate <-> 2-Hydroxy-3-oxopropanoate in the cytosol. Hydroxypyruvate isomerase (EC 5.3.1.22), encoded by H3L99_RS29105.
- 2-Hydroxy-3-oxopropanoate + H+ + NADH <-> (R)-Glycerate + NAD+ in the cytosol. Tartronate semialdehyde reductase (EC 1.1.1.60), encoded by H3L99_RS29100.
- Galactitol 1-phosphate + NAD+ <-> H+ + NADH + D-Tagatose 6-phosphate in the cytosol. Galactitol-1-phosphate dehydrogenase (EC 1.1.1.251, 1.1.1.), encoded by H3L99_RS32990 or H3L99_RS04080.
- ATP + D-Tagatose 6-phosphate -> ADP + H+ + D-Tagatose 1,6-biphosphate in the cytosol. Phosphofructokinase (EC 2.7.1.56), encoded by H3L99_RS16395 or pfkB.
- Myo-Inositol + NADP+ <-> H+ + NADPH + 2-Inosose in the cytosol. Ketoinositol reductase, encoded by H3L99_RS30720.
- H2O + Lactose -> D-Galactose + D-Glucose in the cytosol. B-galactosidase (EC 3.2.1.23), encoded by H3L99_RS27870 or WP_005320813.1 or H3L99_RS03015.
- H2O + Lactose -> D-Galactose + D-Glucose in the periplasm. B-galactosidase (EC 3.2.1.23), encoded by H3L99_RS25330.
- Succinyl-CoA -> (S)-Methylmalonyl-CoA in the cytosol. Methylmalonyl-CoA mutase, encoded by H3L99_RS30305.
- (R)-Methylmalonyl-CoA <-> (S)-Methylmalonyl-CoA in the cytosol. Methylmalonyl-CoA epimerase (EC 5.1.99.1), encoded by mce or H3L99_RS31750.
- Succinyl-CoA -> (R)-Methylmalonyl-CoA in the cytosol. Methylmalonyl-CoA mutase (EC 5.4.99.2), encoded by H3L99_RS30305 or H3L99_RS05150 or (WP_005313035.1 and H3L99_RS21575) or (scpA and H3L99_RS02245).
- 2-Phosphoglycolate + H2O -> Glycolate + Phosphate in the cytosol. Phosphoglycolate phosphatase (EC 3.1.3.18), encoded by H3L99_RS20155 or WP_005315569.1 or H3L99_RS02400.
- Glycolate + Ubiquinone-8 -> Glyoxylate + Ubiquinol-8 in the cytosol. Glycolate oxidase, encoded by H3L99_RS13730.
- Glycolate + Menaquinone 8 -> Glyoxylate + Menaquinol 8 in the cytosol. Glycolate oxidase, encoded by H3L99_RS13730.
- 2-Demethylmenaquinone 8 + Glycolate -> 2-Demethylmenaquinol 8 + Glyoxylate in the cytosol. Glycolate oxidase, encoded by H3L99_RS13730.
- D-Mannose 1-phosphate <-> D-Mannose 6-phosphate in the cytosol. Phosphomannomutase (EC 5.4.2.8), encoded by H3L99_RS22220 or glmM or H3L99_RS05880 or H3L99_RS14230.
- H2O + D-Mannose 6-phosphate -> D-Mannose + Phosphate in the cytosol. Mannose 6-phosphate phosphatase, encoded by H3L99_RS08080.
- ATP + D-Mannose -> ADP + H+ + D-Mannose 6-phosphate in the cytosol. Hexokinase (D-mannose:ATP) (EC 2.7.1.7), encoded by H3L99_RS04555.
- Phosphate + Propanoyl-CoA -> CoA + Propanoyl phosphate in the cytosol. Phosphate acetyltransferase (EC 2.3.1.8), no gene assigned.
- L-Rhamnose <-> L-Rhamnulose in the cytosol. L-rhamnose isomerase (EC 5.3.1.14), encoded by rhaI.
- ATP + L-Rhamnulose -> ADP + H+ + L-Rhamnulose 1-phosphate in the cytosol. Rhamnulokinase (EC 2.7.1.5), encoded by WP_005320685.1.
- H2O + Sucrose -> D-Fructose + D-Glucose in the cytosol. Sucrose hydrolyzing enzyme (EC 3.2.1.48), no gene assigned.
- 2-Oxoglutarate + O2 + Taurine -> Aminoacetaldehyde + CO2 + H+ + Sulfite + Succinate in the cytosol. Taurine dioxygenase (EC 1.14.11.17), encoded by H3L99_RS32925.
- UDPglucose <-> UDPgalactose in the cytosol. UDPglucose 4-epimerase (EC 5.1.3.2), encoded by H3L99_RS26960 or H3L99_RS23620 or H3L99_RS23490 or galE or H3L99_RS02395 or galE or H3L99_RS08630 or H3L99_RS31500 or WP_063805376.1.
- H2O + Uridine -> D-Ribose + Uracil in the cytosol. Uridine hydrolase (EC 3.2.2.3), encoded by H3L99_RS05170.
- (S)-3-Methyl-2-oxopentanoate + CoA + Ferredoxin (oxidized form 4:2) <-> CO2 + H+ + 2-Methylbutanoyl-CoA + Ferredoxin (reduced form 4:2) in the cytosol. 3-methyl-2-oxopentanoate dehydrogenase (ferredoxin), no gene assigned.
- D-Xylose <-> D-Xylulose in the cytosol. Xylose isomerase (EC 5.3.1.5), encoded by xylA.
- ATP + D-Xylulose -> ADP + H+ + D-Xylulose 5-phosphate in the cytosol. Xylulokinase (EC 2.7.1.17), encoded by H3L99_RS32400 or xylB or H3L99_RS11575.

Genes: H3L99_RS00340, H3L99_RS07960, H3L99_RS03985, H3L99_RS34960, H3L99_RS28530, H3L99_RS12545, murQ, nagA, H3L99_RS34885, H3L99_RS07585, H3L99_RS04025, H3L99_RS07050, H3L99_RS03960, H3L99_RS34880, H3L99_RS30820, H3L99_RS22205, H3L99_RS19775, H3L99_RS10905, adh, H3L99_RS04380, H3L99_RS08575, WP_005316744.1, WP_053557304.1, H3L99_RS05145, ddaH, H3L99_RS27785, H3L99_RS33165, H3L99_RS27205, H3L99_RS02450, WP_053556875.1, H3L99_RS23730, H3L99_RS05170, H3L99_RS34905, H3L99_RS28025, ptsP, dhaL, dhaK, H3L99_RS02700, H3L99_RS02465, WP_053557417.1, deoC, H3L99_RS22895, H3L99_RS32395, otnC, H3L99_RS08385, frc, H3L99_RS16395, pfkB, nagB, WP_053557198.1, H3L99_RS03000, H3L99_RS32065, gudD, H3L99_RS32990, H3L99_RS04080, H3L99_RS13730, glpK, H3L99_RS07440, H3L99_RS04555, H3L99_RS04225, H3L99_RS34370, H3L99_RS29105, H3L99_RS30720, H3L99_RS27870, WP_005320813.1, H3L99_RS03015, H3L99_RS25330, H3L99_RS26980, manA, mce, H3L99_RS31750, H3L99_RS30305, H3L99_RS05150, WP_005313035.1, H3L99_RS21575, scpA, H3L99_RS02245, H3L99_RS08080, treS, H3L99_RS24780, H3L99_RS31300, H3L99_RS31310, chcB, paaA, paaB, paaC, paaD, H3L99_RS18335, paaK, H3L99_RS20155, WP_005315569.1, H3L99_RS02400, H3L99_RS04880, WP_037777401.1, H3L99_RS22220, glmM, H3L99_RS05880, H3L99_RS14230, H3L99_RS24670, WP_005320878.1, otsB, H3L99_RS30870, WP_078535351.1, rhaI, WP_005320685.1, H3L99_RS32925, WP_005311703.1, H3L99_RS02440, H3L99_RS16365, H3L99_RS29100, H3L99_RS26960, H3L99_RS23620, H3L99_RS23490, galE, H3L99_RS02395, H3L99_RS08630, H3L99_RS31500, WP_063805376.1, xylA, H3L99_RS32400, xylB, H3L99_RS11575